A KEGG organism pathway
Organism: Paraburkholderia graminis (Prokaryotes > Bacteria > Betaproteobacteria > Paraburkholderia)
The steps and any description are KEGG's general ones. This genome's genes are matched to them by orthology.

Genes:
- CUJ91_06070: 16S ribosomal RNA [K01977]
- CUJ91_15820: 16S ribosomal RNA [K01977]
- CUJ91_16720: 16S ribosomal RNA [K01977]
- CUJ91_18890: 16S ribosomal RNA [K01977]
- CUJ91_24235: 16S ribosomal RNA [K01977]
- CUJ91_26140: 16S ribosomal RNA [K01977]
- CUJ91_06085: 23S ribosomal RNA [K01980]
- CUJ91_15805: 23S ribosomal RNA [K01980]
- CUJ91_16705: 23S ribosomal RNA [K01980]
- CUJ91_18905: 23S ribosomal RNA [K01980]
- CUJ91_24220: 23S ribosomal RNA [K01980]
- CUJ91_26125: 23S ribosomal RNA [K01980]
- rrf (CUJ91_06090): 5S ribosomal RNA [K01985]
- rrf (CUJ91_15800): 5S ribosomal RNA [K01985]
- rrf (CUJ91_16700): 5S ribosomal RNA [K01985]
- rrf (CUJ91_18910): 5S ribosomal RNA [K01985]
- rrf (CUJ91_24215): 5S ribosomal RNA [K01985]
- rrf (CUJ91_26120): 5S ribosomal RNA [K01985]
- CUJ91_13420: 30S ribosomal protein S1 [K02945]
- rpsB (CUJ91_10255): 30S ribosomal protein S2 [K02967]
- CUJ91_16570: 30S ribosomal protein S3 [K02982]
- CUJ91_16475: 30S ribosomal protein S4 [K02986]
- CUJ91_16515: 30S ribosomal protein S5 [K02988]
- CUJ91_07900: 30S ribosomal protein S6 [K02990]
- CUJ91_16620: 30S ribosomal protein S7 [K02992]
- CUJ91_16530: 30S ribosomal protein S8 [K02994]
- CUJ91_15145: 30S ribosomal protein S9 [K02996]
- CUJ91_16605: 30S ribosomal protein S10 [K02946]
- CUJ91_16480: 30S ribosomal protein S11 [K02948]
- CUJ91_16625: 30S ribosomal protein S12 [K02950]
- CUJ91_16485: 30S ribosomal protein S13 [K02952]
- CUJ91_16535: 30S ribosomal protein S14 [K02954]
- CUJ91_05840: 30S ribosomal protein S15 [K02956]
- CUJ91_13300: 30S ribosomal protein S16 [K02959]
- CUJ91_16555: 30S ribosomal protein S17 [K02961]
- rpsR (CUJ91_07910): 30S ribosomal protein S18 [K02963]
- CUJ91_16580: 30S ribosomal protein S19 [K02965]
- CUJ91_14410: 30S ribosomal protein S20 [K02968]
- CUJ91_17390: 30S ribosomal protein S21 [K02970]
- CUJ91_31060: 30S ribosomal protein S21 [K02970]
- CUJ91_16655: 50S ribosomal protein L1 [K02863]
- CUJ91_16585: 50S ribosomal protein L2 [K02886]
- CUJ91_16600: 50S ribosomal protein L3 [K02906]
- CUJ91_16595: 50S ribosomal protein L4 [K02926]
- CUJ91_16540: 50S ribosomal protein L5 [K02931]
- CUJ91_16525: 50S ribosomal protein L6 [K02933]
- CUJ91_07915: 50S ribosomal protein L9 [K02939]
- CUJ91_16650: 50S ribosomal protein L10 [K02864]
- rplK (CUJ91_16660): 50S ribosomal protein L11 [K02867]
- CUJ91_16645: 50S ribosomal protein L7/L12 [K02935]
- CUJ91_15150: 50S ribosomal protein L13 [K02871]
- CUJ91_16550: 50S ribosomal protein L14 [K02874]
- CUJ91_16505: 50S ribosomal protein L15 [K02876]
- CUJ91_16565: 50S ribosomal protein L16 [K02878]
- CUJ91_16465: 50S ribosomal protein L17 [K02879]
- CUJ91_16520: 50S ribosomal protein L18 [K02881]
- CUJ91_13285: 50S ribosomal protein L19 [K02884]
- CUJ91_12255: 50S ribosomal protein L20 [K02887]
- rplU (CUJ91_15600): 50S ribosomal protein L21 [K02888]
- CUJ91_16575: 50S ribosomal protein L22 [K02890]
- CUJ91_16590: 50S ribosomal protein L23 [K02892]
- CUJ91_16545: 50S ribosomal protein L24 [K02895]
- CUJ91_01865: 50S ribosomal protein L25 [K02897]
- CUJ91_15595: 50S ribosomal protein L27 [K02899]
- CUJ91_14140: 50S ribosomal protein L28 [K02902]
- CUJ91_16560: 50S ribosomal protein L29 [K02904]
- CUJ91_16510: 50S ribosomal protein L30 [K02907]
- rpmE2 (CUJ91_08070): type B 50S ribosomal protein L31 [K02909]
- CUJ91_13020: 50S ribosomal protein L32 [K02911]
- rpmG (CUJ91_14145): 50S ribosomal protein L33 [K02913]
- rpmH (CUJ91_18175): 50S ribosomal protein L34 [K02914]
- CUJ91_12260: 50S ribosomal protein L35 [K02916]
- CUJ91_16490: 50S ribosomal protein L36 [K02919]

This pathway is Ribosome - Paraburkholderia graminis.
KEGG pathway pgp03010
Class: Genetic Information Processing > Translation
